# BGIOSGA010900 targets

Organism: Oryza sativa Indica Group
Source: PlantRegMap
Method: promoter scan with the factor's binding motif, no further support

Genes with the motif in their promoter (207):
BGIOSGA000356, BGIOSGA000788, BGIOSGA000855, BGIOSGA000981, BGIOSGA001110, BGIOSGA001185, BGIOSGA001286, BGIOSGA001302, BGIOSGA001361, BGIOSGA002383, BGIOSGA002414, BGIOSGA002535, BGIOSGA002642, BGIOSGA002675, BGIOSGA003454, BGIOSGA003488, BGIOSGA003950, BGIOSGA004691, BGIOSGA004889, BGIOSGA005013, BGIOSGA005140, BGIOSGA005154, BGIOSGA005189, BGIOSGA005496, BGIOSGA005519,
BGIOSGA006001, BGIOSGA006206, BGIOSGA006439, BGIOSGA006702, BGIOSGA006707, BGIOSGA006877, BGIOSGA007063, BGIOSGA007199, BGIOSGA007725, BGIOSGA007793, BGIOSGA008032, BGIOSGA008202, BGIOSGA008233, BGIOSGA008281, BGIOSGA008477, BGIOSGA008854, BGIOSGA008951, BGIOSGA009351, BGIOSGA009431, BGIOSGA009914, BGIOSGA010031, BGIOSGA010150, BGIOSGA010451, BGIOSGA010552, BGIOSGA010593,
BGIOSGA010678, BGIOSGA011009, BGIOSGA011034, BGIOSGA011279, BGIOSGA011382, BGIOSGA011387, BGIOSGA011529, BGIOSGA011719, BGIOSGA012130, BGIOSGA012137, BGIOSGA012221, BGIOSGA012474, BGIOSGA012516, BGIOSGA012765, BGIOSGA012801, BGIOSGA012833, BGIOSGA012862, BGIOSGA013004, BGIOSGA013042, BGIOSGA013340, BGIOSGA013350, BGIOSGA013911, BGIOSGA014170, BGIOSGA014927, BGIOSGA015090,
BGIOSGA015236, BGIOSGA015286, BGIOSGA015693, BGIOSGA015820, BGIOSGA015895, BGIOSGA016046, BGIOSGA016202, BGIOSGA016322, BGIOSGA016542, BGIOSGA016713, BGIOSGA016790, BGIOSGA017111, BGIOSGA017440, BGIOSGA017475, BGIOSGA017669, BGIOSGA017735, BGIOSGA017787, BGIOSGA017798, BGIOSGA017968, BGIOSGA018030, BGIOSGA018179, BGIOSGA018185, BGIOSGA018621, BGIOSGA019015, BGIOSGA019028,
BGIOSGA019213, BGIOSGA019879, BGIOSGA019976, BGIOSGA020115, BGIOSGA020597, BGIOSGA020689, BGIOSGA020765, BGIOSGA020775, BGIOSGA020817, BGIOSGA020865, BGIOSGA020961, BGIOSGA020990, BGIOSGA021140, BGIOSGA021171, BGIOSGA021183, BGIOSGA021229, BGIOSGA021518, BGIOSGA021614, BGIOSGA022122, BGIOSGA022490, BGIOSGA022535, BGIOSGA023161, BGIOSGA023208, BGIOSGA023230, BGIOSGA023481,
BGIOSGA023499, BGIOSGA024685, BGIOSGA024814, BGIOSGA024994, BGIOSGA025177, BGIOSGA025544, BGIOSGA025751, BGIOSGA025891, BGIOSGA026040, BGIOSGA026122, BGIOSGA026155, BGIOSGA026332, BGIOSGA026496, BGIOSGA026758, BGIOSGA026940, BGIOSGA027150, BGIOSGA027247, BGIOSGA027414, BGIOSGA027456, BGIOSGA027577, BGIOSGA027656, BGIOSGA027788, BGIOSGA027987, BGIOSGA028336, BGIOSGA028732,
BGIOSGA028736, BGIOSGA028818, BGIOSGA029235, BGIOSGA029364, BGIOSGA029497, BGIOSGA029535, BGIOSGA030217, BGIOSGA030424, BGIOSGA030619, BGIOSGA030796, BGIOSGA030975, BGIOSGA031265, BGIOSGA031567, BGIOSGA031936, BGIOSGA032188, BGIOSGA032409, BGIOSGA032452, BGIOSGA032596, BGIOSGA032680, BGIOSGA032694, BGIOSGA032716, BGIOSGA032883, BGIOSGA032903, BGIOSGA033169, BGIOSGA033276,
BGIOSGA033337, BGIOSGA033376, BGIOSGA033390, BGIOSGA033472, BGIOSGA033514, BGIOSGA033714, BGIOSGA033853, BGIOSGA033888, BGIOSGA033954, BGIOSGA034565, BGIOSGA034615, BGIOSGA034731, BGIOSGA034741, BGIOSGA034853, BGIOSGA034924, BGIOSGA035018, BGIOSGA035181, BGIOSGA035220, BGIOSGA035948, BGIOSGA036197, BGIOSGA036681, BGIOSGA036866, BGIOSGA036908, BGIOSGA036947, BGIOSGA037237,
BGIOSGA037286, BGIOSGA037402, BGIOSGA038077, BGIOSGA038228, BGIOSGA039515, BGIOSGA039576, BGIOSGA040447
